Peptidoglycan biosynthesis in Roseicitreum antarcticum

Class: Cell wall biogenesis. Proteins placed by automatic annotation (unreviewed entries).

Member: D-alanine--D-alanine ligase (EC 6.3.2.4). Genes: ddl (SAMN04488238_102198, A0A1H2TW23)
  2 D-alanine + ATP = D-alanyl-D-alanine + ADP + phosphate + H(+) [RHEA:11224]
Member: UDP-N-acetylmuramate dehydrogenase (EC 1.3.1.98). Genes: murB (SAMN04488238_102197, A0A1H2TW03)
  UDP-N-acetyl-alpha-D-muramate + NADP(+) = UDP-N-acetyl-3-O-(1-carboxyvinyl)-alpha-D-glucosamine + NADPH + H(+) [RHEA:12248]
Member: glutamate racemase (EC 5.1.1.3). Genes: murI (SAMN04488238_10911, A0A1H3C406)
  L-glutamate = D-glutamate [RHEA:12813]
Member: UDP-N-acetylmuramoyl-L-alanine--D-glutamate ligase (EC 6.3.2.9). Genes: murD (SAMN04488238_10184, A0A1H2QRD2)
  UDP-N-acetyl-alpha-D-muramoyl-L-alanine + D-glutamate + ATP = UDP-N-acetyl-alpha-D-muramoyl-L-alanyl-D-glutamate + ADP + phosphate + H(+) [RHEA:16429]
Member: UDP-N-acetylglucosamine 1-carboxyvinyltransferase (EC 2.5.1.7). Genes: murA (SAMN04488238_103232, A0A1H2W0P4)
  phosphoenolpyruvate + UDP-N-acetyl-alpha-D-glucosamine = UDP-N-acetyl-3-O-(1-carboxyvinyl)-alpha-D-glucosamine + phosphate [RHEA:18681]
Member: UDP-N-acetylmuramate--L-alanine ligase (EC 6.3.2.8). Genes: murC (SAMN04488238_102355, A0A1H2UDW5)
  UDP-N-acetyl-alpha-D-muramate + L-alanine + ATP = UDP-N-acetyl-alpha-D-muramoyl-L-alanine + ADP + phosphate + H(+) [RHEA:23372]
Member: UDP-N-acetylmuramoyl-L-alanyl-D-glutamate--2,6-diaminopimelate ligase (EC 6.3.2.13). Genes: murE (SAMN04488238_10898, A0A1H3BL57)
  UDP-N-acetyl-alpha-D-muramoyl-L-alanyl-D-glutamate + meso-2,6-diaminopimelate + ATP = UDP-N-acetyl-alpha-D-muramoyl-L-alanyl-gamma-D-glutamyl-meso-2,6-diaminopimelate + ADP + phosphate + H(+) [RHEA:23676]
Member: peptidoglycan glycosyltransferase (EC 2.4.99.28). Genes: mtgA (SAMN04488238_101106, A0A1H2QU06), SAMN04488238_106109 (A0A1H2ZX76), SAMN04488238_107209 (A0A1H3B1K2), mrdB (SAMN04488238_10880, A0A1H3BKH3)
  [GlcNAc-(1->4)-Mur2Ac(oyl-L-Ala-gamma-D-Glu-L-Lys-D-Ala-D-Ala)](n)-di-trans,octa-cis-undecaprenyl diphosphate + beta-D-GlcNAc-(1->4)-Mur2Ac(oyl-L-Ala-gamma-D-Glu-L-Lys-D-Ala-D-Ala)-di-trans,octa-cis-undecaprenyl diphosphate = [GlcNAc-(1->4)-Mur2Ac(oyl-L-Ala-gamma-D-Glu-L-Lys-D-Ala-D-Ala)](n+1)-di-trans,octa-cis-undecaprenyl diphosphate + di-trans,octa-cis-undecaprenyl diphosphate + H(+) [RHEA:23708]
Member: UDP-N-acetylmuramoyl-tripeptide--D-alanyl-D-alanine ligase (EC 6.3.2.10). Genes: murF (SAMN04488238_10897, A0A1H3BLQ1)
  D-alanyl-D-alanine + UDP-N-acetyl-alpha-D-muramoyl-L-alanyl-gamma-D-glutamyl-meso-2,6-diaminopimelate + ATP = UDP-N-acetyl-alpha-D-muramoyl-L-alanyl-gamma-D-glutamyl-meso-2,6-diaminopimeloyl-D-alanyl-D-alanine + ADP + phosphate + H(+) [RHEA:28374]
Member: phospho-N-acetylmuramoyl-pentapeptide-transferase (EC 2.7.8.13). Genes: mraY (SAMN04488238_10896, A0A1H3BMQ8)
  UDP-N-acetyl-alpha-D-muramoyl-L-alanyl-gamma-D-glutamyl-meso-2,6-diaminopimeloyl-D-alanyl-D-alanine + di-trans,octa-cis-undecaprenyl phosphate = di-trans,octa-cis-undecaprenyl diphospho-N-acetyl-alpha-D-muramoyl-L-alanyl-D-glutamyl-meso-2,6-diaminopimeloyl-D-alanyl-D-alanine + UMP [RHEA:28386]
Member: undecaprenyldiphospho-muramoylpentapeptide beta-N-acetylglucosaminyltransferase (EC 2.4.1.227). Genes: murG (SAMN04488238_102354, A0A1H2UFM5)
  di-trans,octa-cis-undecaprenyl diphospho-N-acetyl-alpha-D-muramoyl-L-alanyl-D-glutamyl-meso-2,6-diaminopimeloyl-D-alanyl-D-alanine + UDP-N-acetyl-alpha-D-glucosamine = di-trans,octa-cis-undecaprenyl diphospho-[N-acetyl-alpha-D-glucosaminyl-(1->4)]-N-acetyl-alpha-D-muramoyl-L-alanyl-D-glutamyl-meso-2,6-diaminopimeloyl-D-alanyl-D-alanine + UDP + H(+) [RHEA:31227]
Other members. Genes: SAMN04488238_101240 (A0A1H2RBE4), SAMN04488238_101331 (A0A1H2RIE0), SAMN04488238_101601 (A0A1H2SGR2), murJ (SAMN04488238_101613, A0A1H2SIJ9), SAMN04488238_102193 (A0A1H2TW44), SAMN04488238_10437 (A0A1H2X271), SAMN04488238_10438 (A0A1H2X2B1), SAMN04488238_10735 (A0A1H3AMV4), SAMN04488238_108152 (A0A1H3BRY6)
